Protein homeostasis > ubiquitin-proteasome system > ubiquitin-fold protein deconjugation > ubiquitin deconjugation > OTU deubiquitinase activities > deubiquitinase (OTU5)
Punica granatum, MapMan bin assignment (PLAZA 5.0)

Identifier: 19.2.3.1.2.4
Parent bin: Protein homeostasis > ubiquitin-proteasome system > ubiquitin-fold protein deconjugation > ubiquitin deconjugation > OTU deubiquitinase activities

Genes assigned to this bin (1):
- PGR044G2036
